Organism: Bacteroides coprosuis DSM 18011. Proteins placed by automatic annotation (unreviewed entries).

Sub-pathway: 4-methyl-5-(2-phosphoethyl)-thiazole from 5-(2-hydroxyethyl)-4-methylthiazole
Step 1 of 1: hydroxyethylthiazole kinase (EC 2.7.1.50). Genes: thiM (Bcop_1159, F3ZUB8)
  5-(2-hydroxyethyl)-4-methylthiazole + ATP = 4-methyl-5-(2-phosphooxyethyl)-thiazole + ADP + H(+) [RHEA:24212]

Sub-pathway: thiamine phosphate from 4-amino-2-methyl-5-diphosphomethylpyrimidine and 4-methyl-5-(2-phosphoethyl)-thiazole
Step 1 of 1: thiamine phosphate synthase (EC 2.5.1.3). Genes: thiE (Bcop_1531, F3ZQ59)
  4-methyl-5-(2-phosphooxyethyl)-thiazole + 4-amino-2-methyl-5-(diphosphooxymethyl)pyrimidine + H(+) = thiamine phosphate + diphosphate [RHEA:22328]
  2-[(2R,5Z)-2-carboxy-4-methylthiazol-5(2H)-ylidene]ethyl phosphate + 4-amino-2-methyl-5-(diphosphooxymethyl)pyrimidine + 2 H(+) = thiamine phosphate + CO2 + diphosphate [RHEA:47844]
  2-(2-carboxy-4-methylthiazol-5-yl)ethyl phosphate + 4-amino-2-methyl-5-(diphosphooxymethyl)pyrimidine + 2 H(+) = thiamine phosphate + CO2 + diphosphate [RHEA:47848]
Step 1 of 1: thiamine phosphate synthase (EC 2.5.1.3). Genes: thiE (Bcop_1160, F3ZUB9)
  2-(2-carboxy-4-methylthiazol-5-yl)ethyl phosphate + 4-amino-2-methyl-5-(diphosphooxymethyl)pyrimidine + 2 H(+) = thiamine phosphate + CO2 + diphosphate [RHEA:47848]
  4-methyl-5-(2-phosphooxyethyl)-thiazole + 4-amino-2-methyl-5-(diphosphooxymethyl)pyrimidine + H(+) = thiamine phosphate + diphosphate [RHEA:22328]
  2-[(2R,5Z)-2-carboxy-4-methylthiazol-5(2H)-ylidene]ethyl phosphate + 4-amino-2-methyl-5-(diphosphooxymethyl)pyrimidine + 2 H(+) = thiamine phosphate + CO2 + diphosphate [RHEA:47844]

Sub-pathway: thiamine diphosphate from thiamine phosphate
Step 1 of 1: thiamine-phosphate kinase (EC 2.7.4.16). Genes: thiL (Bcop_0799, F3ZT51)
  thiamine phosphate + ATP = thiamine diphosphate + ADP [RHEA:15913]

Not placed at a step:
Member: thiazole synthase (EC 2.8.1.10). Genes: thiG (Bcop_1528, F3ZQ56), thiG (Bcop_1532, F3ZQ60)
  [ThiS sulfur-carrier protein]-C-terminal-Gly-aminoethanethioate + 2-iminoacetate + 1-deoxy-D-xylulose 5-phosphate = [ThiS sulfur-carrier protein]-C-terminal Gly-Gly + 2-[(2R,5Z)-2-carboxy-4-methylthiazol-5(2H)-ylidene]ethyl phosphate + 2 H2O + H(+) [RHEA:26297]
Member: aminopyrimidine aminohydrolase (EC 3.5.99.2). Genes: Bcop_2309 (F3ZV09)
  4-amino-5-aminomethyl-2-methylpyrimidine + H2O = 4-amino-5-hydroxymethyl-2-methylpyrimidine + NH4(+) [RHEA:31799]
  thiamine + H2O = 5-(2-hydroxyethyl)-4-methylthiazole + 4-amino-5-hydroxymethyl-2-methylpyrimidine + H(+) [RHEA:17509]

Pathway: thiamine diphosphate biosynthesis (cofactor biosynthesis) in Bacteroides coprosuis DSM 18011.
